Tyrosine metabolism - Astur gentilis (Northern goshawk)
KEGG pathway agen00350
Organism: Astur gentilis (Northern goshawk) (Eukaryotes > Animals > Birds > Accipitriformes)
The steps and any description are KEGG's general ones. This genome's genes are matched to them by orthology.
Only part of this genome's gene assignments is listed here.
Class: Metabolism > Amino acid metabolism

Tyrosine degradation, tyrosine => homogentisate (module M00044, complete in this genome)
1) L-Tyrosine => 3-(4-Hydroxyphenyl)pyruvate. L-Tyrosine + 2-Oxoglutarate <=> 3-(4-Hydroxyphenyl)pyruvate + L-Glutamate (R00734, EC 2.6.1.1, 2.6.1.5). Catalysed by tyrosine aminotransferase: TAT (126040413); aspartate aminotransferase, cytoplasmic: GOT1 (126043036); aspartate aminotransferase, mitochondrial: GOT2 (126040903). Alternatively: L-Tyrosine + H2O + Oxygen <=> 3-(4-Hydroxyphenyl)pyruvate + Ammonia + Hydrogen peroxide (R00729, EC 1.4.3.2). Catalysed by L-amino-acid oxidase: IL4I1 (126034931).
2) 3-(4-Hydroxyphenyl)pyruvate => Homogentisate. 3-(4-Hydroxyphenyl)pyruvate + Oxygen <=> Homogentisate + CO2 (R02521, EC 1.13.11.27). Catalysed by 4-hydroxyphenylpyruvate dioxygenase: HPD (126040989).
3) Homogentisate => 4-Maleylacetoacetate. Homogentisate + Oxygen <=> 4-Maleylacetoacetate (R02519, EC 1.13.11.5). Catalysed by homogentisate 1,2-dioxygenase: HGD (126048801).
4) 4-Maleylacetoacetate <=> 4-Fumarylacetoacetate (R03181, EC 5.2.1.2). Catalysed by maleylacetoacetate isomerase: GSTZ1 (126049531).
5) 4-Fumarylacetoacetate => Acetoacetate + Fumarate. Acetoacetate + Fumarate <=> 4-Fumarylacetoacetate + H2O (R01364, EC 3.7.1.2). Catalysed by fumarylacetoacetase: FAH (126043790).

Catecholamine biosynthesis, tyrosine => dopamine => noradrenaline => adrenaline (module M00042, complete in this genome)
1) L-Tyrosine => 3,4-Dihydroxy-L-phenylalanine. L-Tyrosine + Oxygen <=> 3,4-Dihydroxy-L-phenylalanine + H2O (R00731, EC 1.14.18.1). Catalysed by tyrosinase: TYR (126048436). Alternatively: Tetrahydrobiopterin + L-Tyrosine + Oxygen <=> 3,4-Dihydroxy-L-phenylalanine + Dihydrobiopterin + H2O (R01815, EC 1.14.16.2). Catalysed by tyrosine 3-monooxygenase: TH (126047017), 126048030.
2) 3,4-Dihydroxy-L-phenylalanine => Dopamine. 3,4-Dihydroxy-L-phenylalanine <=> Dopamine + CO2 (R02080, EC 4.1.1.28). Catalysed by aromatic-L-amino-acid/L-tryptophan decarboxylase: DDC (126051200).
3) Dopamine => L-Noradrenaline. Dopamine + 2 Ascorbate + Oxygen <=> L-Noradrenaline + 2 Monodehydroascorbate + H2O (R02535, EC 1.14.17.1). Catalysed by dopamine beta-monooxygenase: DBH (126052377).
4) L-Noradrenaline => L-Adrenaline. S-Adenosyl-L-methionine + L-Noradrenaline <=> S-Adenosyl-L-homocysteine + L-Adrenaline (R02533, EC 2.1.1.28). Catalysed by phenylethanolamine N-methyltransferase: PNMT (126038632).

Thyroid hormone biosynthesis, tyrosine => triiodothyronine/thyroxine (module M00043, complete in this genome)
1) L-Tyrosine => 3-Iodo-L-tyrosine. Hydroiodic acid + 3-Iodo-L-tyrosine <=> Iodine + L-Tyrosine (R03539, EC 1.11.1.8). Catalysed by thyroid peroxidase: TPO (126046400).
2) 3-Iodo-L-tyrosine => 3,5-Diiodo-L-tyrosine. Hydroiodic acid + 3,5-Diiodo-L-tyrosine <=> 3-Iodo-L-tyrosine + Iodine (R03973, EC 1.11.1.8). Catalysed by thyroid peroxidase: TPO.
3) 3,5-Diiodo-L-tyrosine => Triiodothyronine. 3-Iodo-L-tyrosine + 3,5-Diiodo-L-tyrosine + Hydrogen peroxide <=> Triiodothyronine + Dehydroalanine + 2 H2O (R03953, EC 1.11.1.8). Catalysed by thyroid peroxidase: TPO.
4) From the product of step 2: 3,5-Diiodo-L-tyrosine => Thyroxine. 2 3,5-Diiodo-L-tyrosine + Hydrogen peroxide <=> Thyroxine + Dehydroalanine + 2 H2O (R03208, EC 1.11.1.8). Catalysed by thyroid peroxidase: TPO.

Further reactions
* 3,4-Dihydroxyphenylacetaldehyde => 3,4-Dihydroxyphenylacetate. 3,4-Dihydroxyphenylacetaldehyde + NAD+ + H2O <=> 3,4-Dihydroxyphenylacetate + NADH + H+ (R03300, EC 1.2.1.5). Catalysed by aldehyde dehydrogenase (NAD(P)+): 126047113, 126047114.
* 3,4-Dihydroxyphenylacetate => Homovanillate. S-Adenosyl-L-methionine + 3,4-Dihydroxyphenylacetate <=> S-Adenosyl-L-homocysteine + Homovanillate (R03304, EC 2.1.1.6). Catalysed by catechol O-methyltransferase: COMT (126040668), 126048347.
* 3,4-Dihydroxyphenylacetaldehyde => 3,4-Dihydroxyphenylacetate. 3,4-Dihydroxyphenylacetaldehyde + NADP+ + H2O <=> 3,4-Dihydroxyphenylacetate + NADPH + H+ (R03302, EC 1.2.1.5). Catalysed by aldehyde dehydrogenase (NAD(P)+): 126047113, 126047114.
* L-Dopachrome <=> 5,6-Dihydroxyindole-2-carboxylate (R03673, EC 5.3.3.12). Catalysed by dopachrome tautomerase: DCT (126045213).
* 5,6-Dihydroxyindole-2-carboxylate => 5,6-Indolequinone-2-carboxylic acid. 2 5,6-Dihydroxyindole-2-carboxylate + Oxygen <=> 2 5,6-Indolequinone-2-carboxylic acid + 2 H2O (R08965, EC 1.14.18.-). Catalysed by tyrosinase-related protein 1: TYRP1 (126035786).
* 5,6-Dihydroxyindole => Indole-5,6-quinone. 2 5,6-Dihydroxyindole + Oxygen <=> 2 Indole-5,6-quinone + 2 H2O (R04884, EC 1.14.18.1). Catalysed by tyrosinase: TYR.
* L-Tyrosine => Tyramine. L-Tyrosine <=> Tyramine + CO2 (R00736, EC 4.1.1.28). Catalysed by aromatic-L-amino-acid/L-tryptophan decarboxylase: DDC.
* Tyramine => 4-Hydroxyphenylacetaldehyde. Tyramine + H2O + Oxygen <=> 4-Hydroxyphenylacetaldehyde + Ammonia + Hydrogen peroxide (R02382, EC 1.4.3.21, 1.4.3.4). Catalysed by monoamine oxidase: 126053168, MAOB (126053169); primary-amine oxidase: AOC3 (126038269).
* 4-Hydroxyphenylacetaldehyde <=> 4-Hydroxyphenylacetate. 4-Hydroxyphenylacetaldehyde + NAD+ + H2O <=> 4-Hydroxyphenylacetate + NADH + H+ (R02695, EC 1.2.1.5). Catalysed by aldehyde dehydrogenase (NAD(P)+): 126047113, 126047114.
* 3-Fumarylpyruvate => Pyruvate + Fumarate. 3-Fumarylpyruvate + H2O <=> Fumarate + Pyruvate (R01085, EC 3.7.1.5). Catalysed by acylpyruvate hydrolase: FAHD1 (126034019).
* Gentisate aldehyde => 2,5-Dihydroxybenzoate. 2,5-Dihydroxybenzoate + Hydrogen peroxide <=> Gentisate aldehyde + Oxygen + H2O (R02657, EC 1.2.3.1). Catalysed by aldehyde oxidase: AOX1 (126041900), 126052242.
* 4-Hydroxyphenylacetaldehyde <=> 4-Hydroxyphenylacetate. 4-Hydroxyphenylacetaldehyde + NADP+ + H2O <=> 4-Hydroxyphenylacetate + NADPH + H+ (R02697, EC 1.2.1.5). Catalysed by aldehyde dehydrogenase (NAD(P)+): 126047113, 126047114.
* L-Tyrosine => Dopaquinone. 3,4-Dihydroxy-L-phenylalanine + L-Tyrosine + Oxygen <=> Dopaquinone + 3,4-Dihydroxy-L-phenylalanine + H2O (R02078, EC 1.14.18.1). Catalysed by tyrosinase: TYR.
* 3-(4-Hydroxyphenyl)pyruvate <=> 2-Hydroxy-3-(4-hydroxyphenyl)propenoate (R03342, EC 5.3.2.1). Catalysed by phenylpyruvate tautomerase: 126040915, 126041265.
* Dopamine => 3,4-Dihydroxyphenylacetaldehyde. Dopamine + H2O + Oxygen <=> 3,4-Dihydroxyphenylacetaldehyde + Ammonia + Hydrogen peroxide (R04300, EC 1.4.3.21, 1.4.3.4). Catalysed by monoamine oxidase: 126053168, MAOB; primary-amine oxidase: AOC3.
* Dopamine => 3-Methoxytyramine. S-Adenosyl-L-methionine + Dopamine <=> S-Adenosyl-L-homocysteine + 3-Methoxytyramine (R04301, EC 2.1.1.6). Catalysed by catechol O-methyltransferase: COMT, 126048347.
* 3-Methoxytyramine => 3-Methoxy-4-hydroxyphenylacetaldehyde. 3-Methoxytyramine + H2O + Oxygen <=> 3-Methoxy-4-hydroxyphenylacetaldehyde + Hydrogen peroxide + Ammonia (R04890, EC 1.4.3.4). Catalysed by monoamine oxidase: 126053168, MAOB.
* 3-Methoxy-4-hydroxyphenylacetaldehyde => Homovanillate. 3-Methoxy-4-hydroxyphenylacetaldehyde + NAD+ + H2O <=> Homovanillate + NADH + H+ (R04888, EC 1.2.1.5). Catalysed by aldehyde dehydrogenase (NAD(P)+): 126047113, 126047114.
* 3-Methoxy-4-hydroxyphenylacetaldehyde => Homovanillate. 3-Methoxy-4-hydroxyphenylacetaldehyde + NADP+ + H2O <=> Homovanillate + NADPH + H+ (R04889, EC 1.2.1.5). Catalysed by aldehyde dehydrogenase (NAD(P)+): 126047113, 126047114.
* L-Noradrenaline => 3,4-Dihydroxymandelaldehyde. L-Noradrenaline + H2O + Oxygen <=> 3,4-Dihydroxymandelaldehyde + Ammonia + Hydrogen peroxide (R02532, EC 1.4.3.4). Catalysed by monoamine oxidase: 126053168, MAOB.
* 3,4-Dihydroxymandelaldehyde <=> 3,4-Dihydroxymandelate. 3,4-Dihydroxymandelaldehyde + NAD+ + H2O <=> 3,4-Dihydroxymandelate + NADH + H+ (R04882, EC 1.2.1.5). Catalysed by aldehyde dehydrogenase (NAD(P)+): 126047113, 126047114.
* 3,4-Dihydroxymandelate <=> 3-Methoxy-4-hydroxymandelate. S-Adenosyl-L-methionine + 3,4-Dihydroxymandelate <=> S-Adenosyl-L-homocysteine + 3-Methoxy-4-hydroxymandelate (R04887, EC 2.1.1.6). Catalysed by catechol O-methyltransferase: COMT, 126048347.
* 3,4-Dihydroxymandelaldehyde <=> 3,4-Dihydroxymandelate. 3,4-Dihydroxymandelaldehyde + NADP+ + H2O <=> 3,4-Dihydroxymandelate + NADPH + H+ (R04883, EC 1.2.1.5). Catalysed by aldehyde dehydrogenase (NAD(P)+): 126047113, 126047114.
* L-Noradrenaline => L-Normetanephrine. S-Adenosyl-L-methionine + L-Noradrenaline <=> S-Adenosyl-L-homocysteine + L-Normetanephrine (R02534, EC 2.1.1.6). Catalysed by catechol O-methyltransferase: COMT, 126048347.
* L-Normetanephrine => 3-Methoxy-4-hydroxyphenylglycolaldehyde. L-Normetanephrine + H2O + Oxygen <=> 3-Methoxy-4-hydroxyphenylglycolaldehyde + Ammonia + Hydrogen peroxide (R04893, EC 1.4.3.4). Catalysed by monoamine oxidase: 126053168, MAOB.
* 3-Methoxy-4-hydroxyphenylglycolaldehyde => 3-Methoxy-4-hydroxymandelate. 3-Methoxy-4-hydroxyphenylglycolaldehyde + NAD+ + H2O <=> 3-Methoxy-4-hydroxymandelate + NADH + H+ (R04891, EC 1.2.1.5). Catalysed by aldehyde dehydrogenase (NAD(P)+): 126047113, 126047114.
* 3-Methoxy-4-hydroxyphenylglycolaldehyde => 3-Methoxy-4-hydroxymandelate. 3-Methoxy-4-hydroxyphenylglycolaldehyde + NADP+ + H2O <=> 3-Methoxy-4-hydroxymandelate + NADPH + H+ (R04892, EC 1.2.1.5). Catalysed by aldehyde dehydrogenase (NAD(P)+): 126047113, 126047114.
* L-Adrenaline => 3,4-Dihydroxymandelaldehyde. L-Adrenaline + H2O + Oxygen <=> 3,4-Dihydroxymandelaldehyde + Methylamine + Hydrogen peroxide (R02919, EC 1.4.3.4). Catalysed by monoamine oxidase: 126053168, MAOB.
* L-Adrenaline => L-Metanephrine. S-Adenosyl-L-methionine + L-Adrenaline <=> S-Adenosyl-L-homocysteine + L-Metanephrine (R02920, EC 2.1.1.6). Catalysed by catechol O-methyltransferase: COMT, 126048347.
* L-Metanephrine => 3-Methoxy-4-hydroxyphenylglycolaldehyde. L-Metanephrine + H2O + Oxygen <=> 3-Methoxy-4-hydroxyphenylglycolaldehyde + Hydrogen peroxide + Methylamine (R04894, EC 1.4.3.4). Catalysed by monoamine oxidase: 126053168, MAOB.
* 3,4-Dihydroxyphenylethyleneglycol <=> 3,4-Dihydroxymandelaldehyde. 3,4-Dihydroxyphenylethyleneglycol + NAD+ <=> 3,4-Dihydroxymandelaldehyde + NADH + H+ (R04880, EC 1.1.1.1). Catalysed by S-(hydroxymethyl)glutathione dehydrogenase / alcohol dehydrogenase: 126044759; alcohol dehydrogenase 1/7: 126044754, 126044758.
* 3,4-Dihydroxyphenylethyleneglycol => 3-Methoxy-4-hydroxyphenylethyleneglycol. S-Adenosyl-L-methionine + 3,4-Dihydroxyphenylethyleneglycol <=> S-Adenosyl-L-homocysteine + 3-Methoxy-4-hydroxyphenylethyleneglycol (R04881, EC 2.1.1.6). Catalysed by catechol O-methyltransferase: COMT, 126048347.

Modules complete in this genome
* Thyroid hormone biosynthesis, tyrosine => triiodothyronine/thyroxine (M00043)
* Catecholamine biosynthesis, tyrosine => dopamine => noradrenaline => adrenaline (M00042)
* Tyrosine degradation, tyrosine => homogentisate (M00044)
